Path2Models BMID000000141696: genome-scale metabolic model of Tetraodon nigroviridis
Generated automatically from KEGG and MetaCyc with the SuBliMinaL Toolbox for the Path2Models project (PMID 24180668). The file also holds 0 placeholder transport steps without genes, one for each metabolite, which are not listed.

The model has 1 reactions, 27 metabolites and 0 genes. Metabolites by compartment: intracellular 27.
The model assigns no subsystems; reactions are grouped by the KEGG pathway of their KEGG reaction, so a group may be only a fragment of its pathway. Arrows are two-way because the pipeline did not curate directions.

Subsystems (reactions, genes):
- Reactions with no subsystem: 1, 0

Biomass reaction biomass_reaction: L-leucine + thymidine 5'-(tetrahydrogen triphosphate) + cf466208_8cc3_4c14_a716_758b9a3b7e9f + L-proline + L-asparagine + L-glutamic acid + 2'-deoxyadenosine 5'-(tetrahydrogen triphosphate) + L-arginine + L-tryptophan + L-methionine + L-alanine + L-lysine + L-histidine + L-serine + adenosine 5'-(tetrahydrogen triphosphate) + L-Aspartic acid + 2'-deoxyguanosine 5'-(tetrahydrogen triphosphate) + 2'-deoxycytidine 5'-(tetrahydrogen triphosphate) + L-glutamine + L-cysteine + L-valine + L-isoleucine + L-threonine + L-tyrosine + PHENYLALANINE + aminoacetic acid <=> biomass